A KEGG organism pathway
Organism: Microbacterium lemovicicum (Prokaryotes > Bacteria > Actinomycetota > Microbacterium)
Genes are placed on KEGG's reference pathway by orthology. The organism may not use every step.

Genes
  secY (CVS47_00463): Protein translocase subunit SecY [K03076]
  secE (CVS47_02446): Protein translocase subunit SecE [K03073]
  secG (CVS47_01231): putative protein-export membrane protein SecG [K03075]
  CVS47_01393: hypothetical protein [K03072]
  CVS47_01392: hypothetical protein [K03074]
  CVS47_01394: hypothetical protein [K03210]
  yidC (CVS47_03362): Membrane protein insertase YidC [K03217]
  secA (CVS47_00790): Protein translocase subunit SecA [K03070; EC 7.4.2.8]
  ffh (CVS47_01654): Signal recognition particle protein [K03106; EC 3.6.5.4]
  CVS47_02362: Bacteria_small_SRP [K01983]
  ftsY (CVS47_01660): Signal recognition particle receptor FtsY [K03110]
  tatA (CVS47_01300): Sec-independent protein translocase protein TatA [K03116]
  tatB (CVS47_01846): Sec-independent protein translocase protein TatB [K03117]
  tatC2 (CVS47_01301): Sec-independent protein translocase protein TatCy [K03118]
  lepB_1 (CVS47_00485): Signal peptidase I [K03100; EC 3.4.21.89]
  lepB_2 (CVS47_01644): Signal peptidase I [K03100; EC 3.4.21.89]
  lspA (CVS47_01182): Lipoprotein signal peptidase [K03101; EC 3.4.23.36]
  sipW (CVS47_02280): Signal peptidase I W [K13280; EC 3.4.21.89]

Name of this pathway: Protein export - Microbacterium lemovicicum
KEGG pathway mlv03060
Class: Genetic Information Processing > Folding, sorting and degradation
